Oxidoreductases: acting on the CH-NH2 group of donors (EC 1.4) in the metabolic network rhea_CORGL of Corynebacterium glutamicum (strain ATCC 13032 / DSM 20300 / JCM 1318 / BCRC 11384 / CCUG 27702 / LMG 3730 / NBRC 12168 / NCIMB 10025 / NRRL B-2784 / 534)

- glutamate dehydrogenase (NADP(+)): NADP(+) + L-glutamate + H2O <=> 2-oxoglutarate + NADPH + H(+) + NH4(+) [generic compartment 1]. Genes: gdhA. EC 1.4.1.4
- diaminopimelate dehydrogenase: NADP(+) + meso-2,6-diaminopimelate + H2O <=> NADPH + (S)-2-amino-6-oxoheptanedioate + H(+) + NH4(+) [generic compartment 1]. Genes: CGL_RS13060. EC 1.4.1.16
